Siroheme biosynthesis in Deefgea piscis

Class: Porphyrin-containing compound metabolism. Proteins placed by automatic annotation (unreviewed entries).

Sub-pathway: precorrin-2 from uroporphyrinogen III
Step 1 of 1: uroporphyrinogen-III C-methyltransferase (EC 2.1.1.107); sirohydrochlorin ferrochelatase (EC 4.99.1.4); precorrin-2 dehydrogenase (EC 1.3.1.76). Genes: cobA (HQN60_12895, A0A6M8STS9)
  uroporphyrinogen III + 2 S-adenosyl-L-methionine = precorrin-2 + 2 S-adenosyl-L-homocysteine + H(+) [RHEA:32459]
  siroheme + 2 H(+) = sirohydrochlorin + Fe(2+) [RHEA:24360]
  precorrin-2 + NAD(+) = sirohydrochlorin + NADH + 2 H(+) [RHEA:15613]
